# Quorum sensing - Cellvibrio japonicus
KEGG pathway cja02024
Organism: Cellvibrio japonicus (Prokaryotes > Bacteria > other Gammaproteobacteria > Cellvibrio)
Derived from the reference map by orthology, which does not show that the pathway is active here.
Class: Cellular Processes > Cellular community - prokaryotes

Interactions and regulation (reference wiring, genes placed by orthology)
  Key: -> activation, -| inhibition, => induced expression, =| repressed expression, --- binding, -+- dissociation, ..> indirect effect, -/- lost interaction, ... state change.
  CJA_0518 [crp] group (CJA_0518 [crp], CJA_0914 [crp], CJA_2659 [crp], CJA_3521 [crp]) => np20

Genes
  hfq (CJA_3079): Hfq protein [K03666]
  trpE (CJA_2663): anthranilate synthase component I [K01657; EC 4.1.3.27]
  trpG (CJA_2662): anthranilate synthase component II [K01658; EC 4.1.3.27]
  gt1B (CJA_0272): rhamnosyltransferase, putative, gt1B [K18101; EC 2.4.1.-]
  gt1C (CJA_3197): glycosyl transferase, putative, gt1C [K18101; EC 2.4.1.-]
  gt2D (CJA_3451): glycosyl transferase, putative, gt2D [K12990; EC 2.4.1.-]
  CJA_1740: phospho-2-dehydro-3-deoxyheptonate aldolase [K01626; EC 2.5.1.54]
  kdpE (CJA_1855): DNA-binding response regulator [K07667]
  pme8A (CJA_0041): pectin methylesterase, putative, pme8A [K01728; EC 4.2.2.2]
  pel1D (CJA_0042): pectate lyase, putative, pel1D [K01728; EC 4.2.2.2]
  pel1F (CJA_0045): pectate lyase, putative, pel1F [K01728; EC 4.2.2.2]
  pel1E (CJA_0053): pectate lyase, putative, pel1E [K01728; EC 4.2.2.2]
  pel1B (CJA_0533): pectate lyase, putative, pel1B [K01728; EC 4.2.2.2]
  pelC (CJA_1277): pectate lyase III [K01728; EC 4.2.2.2]
  pel1G (CJA_3120): pectate lyase, putative, pel1G [K01728; EC 4.2.2.2]
  fadD1 (CJA_1075): long-chain-fatty-acid--CoA ligase [K01897; EC 6.2.1.3]
  CJA_0518: cAMP-dependent protein kinase [K10914]
  CJA_0914: cyclic nucleotide-binding domain protein [K10914]
  CJA_2659: cyclic AMP receptor-like protein [K10914]
  CJA_3521: cyclic AMP receptor protein [K10914]
  np20 (CJA_3482): transcriptional regulator np20 [K09823]
  man26C (CJA_0236): endo-1,4-beta mannanase, putative, man26C [K01218; EC 3.2.1.78]
  man5B (CJA_2475): endo-1,4-beta mannanase, man5B [K01218; EC 3.2.1.78]
  man26B (CJA_2480): endo-1,4-beta mannanase, man26B [K01218; EC 3.2.1.78]
  man26A (CJA_2770): endo-1,4-beta mannanase, man26A [K01218; EC 3.2.1.78]
  man5A (CJA_3338): endo-1,4-beta-mannanase man5A [K01218; EC 3.2.1.78]
  ribA (CJA_2689): GTP cyclohydrolase II [K01497; EC 3.5.4.25]
  ribD (CJA_2698): riboflavin biosynthesis protein RibD [K11752; EC 3.5.4.26, 1.1.1.193]
  CJA_2532: efflux transporter, outer membrane factor (OMF) lipoprotein, NodT family [K18139]
  CJA_2057: oligopeptide ABC transporter periplasmic oligopeptide-binding protein [K15580]
  CJA_2058: oligopeptide ABC transporter periplasmic oligopeptide-binding protein [K15580]
  oppB (CJA_2056): oligopeptide transport system permease protein oppB [K15581]
  oppC (CJA_2055): oligopeptide ABC transporter, permease protein [K15582]
  CJA_2054: peptide ABC transporter, ATP-binding protein [K10823, K15583]
  CJA_2265: putative oligopeptide binding protein (ABC superfamily, peri_bind)(OppA) [K02035]
  CJA_3823: inner membrane protein, 60 kDa [K03217]
  secE (CJA_0686): preprotein translocase, SecE subunit [K03073]
  CJA_2670: putative preprotein translocase SecG subunit [K03075]
  CJA_0719: preprotein translocase, SecY subunit [K03076]
  CJA_1660: preprotein translocase, YajC subunit [K03210]
  secA (CJA_2919): preprotein translocase, SecA subunit [K03070; EC 7.4.2.8]
  ftsY (CJA_3500): signal recognition particle receptor FtsY [K03110]
  secB (CJA_3557): protein-export protein SecB [K03071]
  ffh (CJA_1685): signal recognition particle protein [K03106; EC 3.6.5.4]
  CJA_0016: Fibronectin type III domain protein
  CJA_1396: putative hemolysin
  cbp26A (CJA_2869): carbohydrate binding protein, putative, cbp26A
